A KEGG organism pathway
Organism: Kaistella daneshvariae (Prokaryotes > Bacteria > Bacteroidota > Kaistella)
Genes are placed on KEGG's reference pathway by orthology. The organism may not use every step.

[Reaction sequence 1]
Step 1: D-Glucose 1-phosphate => dTDP-glucose. dTTP + D-Glucose 1-phosphate <=> Diphosphate + dTDP-glucose (R02328, EC 2.7.7.24). Catalysed by glucose-1-phosphate thymidylyltransferase: rfbA (EIB71_02260), EIB71_05815.
Step 2: dTDP-glucose => dTDP-4-oxo-6-deoxy-D-glucose. dTDP-glucose <=> dTDP-4-oxo-6-deoxy-D-glucose + H2O (R06513, EC 4.2.1.46). Catalysed by dTDP-glucose 4,6-dehydratase: rfbB (EIB71_02265).
Step 3: dTDP-4-oxo-6-deoxy-D-glucose <=> dTDP-4-dehydro-beta-L-rhamnose (R06514, EC 5.1.3.13). Catalysed by dTDP-4-dehydrorhamnose 3,5-epimerase: rfbC (EIB71_02270).
Step 4: dTDP-4-dehydro-beta-L-rhamnose => dTDP-L-rhamnose. dTDP-L-rhamnose + NADP+ <=> dTDP-4-dehydro-beta-L-rhamnose + NADPH + H+ (R02777, EC 1.1.1.133). Catalysed by dTDP-4-dehydrorhamnose reductase: rfbD (EIB71_05715).

[Compounds on the reference map, across all species]
D-Glucose 1-phosphate; dTDP-4-dehydro-beta-L-rhamnose; dTDP-glucose; dTDP-6-deoxy-beta-L-talose; dTDP-L-rhamnose; dTDP-4-amino-4,6-dideoxy-D-glucose; dTDP-D-glucuronate; dTDP-3,4-dioxo-2,6-dideoxy-D-glucose; dTDP-D-fucose; dTDP-4-dimethylamino-4,6-dideoxy-5-C-methyl-D-allose; dTDP-4-oxo-5-C-methyl-L-rhamnose; dTDP-4-amino-4,6-dideoxy-5-C-methyl-D-allose; dTDP-4-oxo-6-deoxy-D-glucose; dTDP-3-oxo-6-deoxy-D-glucose; dTDP-3-oxo-4,6-dideoxy-D-glucose; dTDP-3-amino-3,4,6-trideoxy-D-glucose; dTDP-D-desosamine; dTDP-6-deoxy-D-allose; dTDP-3-methyl-4-oxo-2,6-dideoxy-L-allose; dTDP-L-mycarose; Maltol; dTDP-L-megosamine; dTDP-L-olivose; dTDP-L-oleandrose; dTDP-4-oxo-2,6-dideoxy-D-glucose; dTDP-3-amino-3,6-dideoxy-D-glucose; dTDP-4-oxo-6-deoxy-D-allose; dTDP-4-oxo-2,6-dideoxy-L-mannose; dTDP-4-oxo-2,6-dideoxy-D-allose; dTDP-D-mycaminose; dTDP-3-amino-2,3,6-trideoxy-4-keto-D-glucose; dTDP-5-dimethyl-L-lyxose; dTDP-3-oxo-2,6-dideoxy-D-glucose; dTDP-2,6-dideoxy-D-kanosamine; dTDP-D-angolosamine; dTDP-4-oxo-2,3,6-trideoxy-D-glucose; dTDP-4-amino-2,3,4,6-tetradeoxy-D-glucose; dTDP-D-forosamine; dTDP-3-methyl-4-oxo-2,6-dideoxy-D-glucose; dTDP-3-amino-3,6-dideoxy-alpha-D-galactopyranose; dTDP-3-dimethylamino-3,6-dideoxy-alpha-D-galactopyranose; dTDP-3-dehydro-6-deoxy-alpha-D-galactopyranose; dTDP-3-acetamido-3,6-dideoxy-alpha-D-galactopyranose; dTDP-alpha-D-fucofuranose; dTDP-3-O-methyl-4-oxo-2,6-dideoxy-L-mannose; dTDP-3-N,N-dimethylamino-2,3,6-trideoxy-4-keto-D-glucose; dTDP-3-N,N-dimethylamino-4-oxo-2,3,6-trideoxy-L-allose; dTDP-4-hydroxyamino-4,6-dideoxy-alpha-D-glucose; dTDP-4-deoxy-4-thio-alpha-D-digitoxose; dTDP-3-O-methyl-beta-L-rhamnose; dTDP-4-oxo-alpha-D-xylose; dTDP-4-oxo-2-deoxy-alpha-D-pentos-2-ene; dTDP-4-oxo-2-deoxy-beta-L-xylose; dTDP-4-amino-2,4-dideoxy-beta-L-xylose; dTDP-4-methylamino-2,4-dideoxy-beta-L-xylose; dTDP-4-ethylamino-3-O-methyl-2,4-dideoxy-L-threo-pentopyranose; dTDP-3-methyl-4-oxo-alpha-D-ribopyranose; dTDP-madurosamine

The pathway described above: Polyketide sugar unit biosynthesis - Kaistella daneshvariae
KEGG pathway kda00523
Class: Metabolism > Metabolism of terpenoids and polyketides

[Modules complete in this genome]
  dTDP-L-Rha biosynthesis, Glc-1P => dTDP-L-Rha (M00793)

[Related pathways]
  Novobiocin biosynthesis; Amino sugar and nucleotide sugar metabolism; Streptomycin biosynthesis
